AGORA2 Bacillus sonorensis L12: Propanoate metabolism
Organism: Bacillus sonorensis L12
14 reactions and 30 genes.

- 2-Hydroxybutyrate + NAD+ <-> 2-Oxobutanoate + H+ + NADH in the cytosol. 2-Hydroxybutyrate:NAD+ Oxidoreductase (EC 1.1.1.27), encoded by g.31657.CDS.4529.
- 2-Oxobutanoate + CoA -> Formate + Propanoyl-CoA in the cytosol. 2-Oxobutanoate formate lyase (EC 2.3.1.54), encoded by g.31657.CDS.1151.
- H2O + Oxaloacetate + Propanoyl-CoA -> 2-methylcitrate(3-) + CoA + H+ in the cytosol. 2-Methylcitrate Synthase (EC 2.3.3.5), encoded by g.31657.CDS.4410 or g.31657.CDS.4599.
- 2-methylcitrate(3-) -> (Z)-but-2-ene-1,2,3-tricarboxylate + H2O in the cytosol. 2-methylcitrate dehydratase (EC 4.2.1.79), encoded by g.31657.CDS.4575.
- (Z)-but-2-ene-1,2,3-tricarboxylate + H2O -> (2S,3R)-3-hydroxybutane-1,2,3-tricarboxylate in the cytosol. 2-methylisocitrate dehydratase (EC 4.2.1.99), no gene assigned.
- (2S,3R)-3-hydroxybutane-1,2,3-tricarboxylate <-> Pyruvate + Succinate in the cytosol. methylisocitrate lyase (EC 4.1.3.30), encoded by g.31657.CDS.4236.
- Malonyl-CoA + Pyruvate <-> Acetyl-CoA + Oxaloacetate in the cytosol. Malonyl CoA pyruvate carboxytransferase, encoded by g.31657.CDS.2562.
- (S)-methylmalonyl-CoA(5-) + Pyruvate <-> Oxaloacetate + Propanoyl-CoA in the cytosol. S 2 Methyl 3 oxopropanoyl CoA pyruvate carboxyltransferase, encoded by g.31657.CDS.2562.
- phosphate + Propanoyl-CoA -> CoA + Propanoyl phosphate in the cytosol. Phosphate acetyltransferase (EC 2.3.1.8), encoded by g.31657.CDS.3783.
- ADP + Propanoyl phosphate <-> ATP + Propionate in the cytosol. Propionate kinase (EC 2.7.2.1), encoded by g.31657.CDS.2199.
- ATP + CoA + Propionate -> ADP + phosphate + Propanoyl-CoA in the cytosol. Acetate Coenzyme A Ligase (ADP-Forming) (EC 6.2.1.13), encoded by unknown gene and g.31657.CDS.2862.
- Acetoacetate + ATP + CoA -> Acetoacetyl-CoA + AMP + Diphosphate in the cytosol. Acetoacetyl Coenzyme A:Acetate Coa-Transferase (EC 6.2.1.16), encoded by (g.31657.CDS.526 or g.31657.CDS.4030 or g.31657.CDS.5008 or g.31657.CDS.4212 or g.31657.CDS.5015 or g.31657.CDS.4806 or g.31657.CDS.4437 or g.31657.CDS.2631 or g.31657.CDS.4959 or g.31657.CDS.1934 or g.31657.CDS.964 or g.31657.CDS.4158 or g.31657.CDS.2598 or g.31657.CDS.4795 or g.31657.CDS.5037 or g.31657.CDS.566 or g.31657.CDS.431) and (g.31657.CDS.964 or g.31657.CDS.972).
- H2O + (S)-methylmalonyl-CoA(5-) <-> Methylmalonate + CoA + H+ in the cytosol. (S)-Methylmalonyl-CoA hydrolase, encoded by g.31657.CDS.2347.
- CoA + 3-oxopropanoate + NADP+ <-> H+ + Malonyl-CoA + NADPH in the cytosol. 3-Oxopropanoate:NADP+ oxidoreductase (decarboxylating, CoA-acetylating), encoded by g.31657.CDS.2820.